# Protein export - Cloacibacillus porcorum
KEGG pathway cpor03060
Organism: Cloacibacillus porcorum (Prokaryotes > Bacteria > Synergistota > Cloacibacillus)
Genes are placed on KEGG's reference pathway by orthology. The organism may not use every step.
Class: Genetic Information Processing > Folding, sorting and degradation

Genes
BED41_05180: preprotein translocase subunit SecY [K03076]
BED41_15920: preprotein translocase subunit SecE [K03073]
BED41_02705: preprotein translocase subunit SecG [K03075]
BED41_05875: protein-export membrane protein SecD [K03072]
BED41_05880: protein-export membrane protein SecF [K03074]
BED41_11130: preprotein translocase YidC [K03217]
BED41_12735: preprotein translocase subunit SecA [K03070; EC 7.4.2.8]
BED41_15135: signal recognition particle protein [K03106; EC 3.6.5.4]
ffs (BED41_10015): signal recognition particle sRNA small type [K01983]
BED41_09525: signal recognition particle-docking protein FtsY [K03110]
BED41_01245: preprotein translocase subunit TatA [K03116]
BED41_01240: twin arginine-targeting protein translocase TatC [K03118]
BED41_09115: signal peptidase I [K03100; EC 3.4.21.89]
BED41_08320: hypothetical protein [K03101; EC 3.4.23.36]
